# Chromatin organisation > post-translational histone modification > histone acetylation > NuA4 histone acetyltransferase complex

Organism: Miscanthus sinensis
Source: MapMan bin assignment (PLAZA 5.0)

Chromatin organisation > post-translational histone modification > histone acetylation > NuA4 histone acetyltransferase complex > Piccolo module (8):
- Misin01G085100
- Misin01G485200
- Misin02G065300
- Misin02G479300
- Misin03G346800
- Misin04G145000
- Misin04G365300
- MisinT360500

Chromatin organisation > post-translational histone modification > histone acetylation > NuA4 histone acetyltransferase complex > assembly platform (5):
Misin04G376300 Misin06G171000 Misin16G251200 Misin17G265800 MisinT058500

Chromatin organisation > post-translational histone modification > histone acetylation > NuA4 histone acetyltransferase complex > TINTIN module (4):
Misin17G196300, Misin16G197900, Misin08G124800, Misin07G120500

Chromatin organisation > post-translational histone modification > histone acetylation > NuA4 histone acetyltransferase complex > helicase component RVB (6):
Misin07G026300, Misin06G316100, Misin04G334100, Misin08G024900, Misin03G312400, Misin05G344600

Chromatin organisation > post-translational histone modification > histone acetylation > NuA4 histone acetyltransferase complex > module shared with NuA4/SWR1 complexes (6):
- Misin01G517500
- Misin02G507200
- Misin07G083200
- Misin08G090900
- Misin18G027300
- Misin19G025700

Identifier: 12.3.1.1
Parent bin: Chromatin organisation > post-translational histone modification > histone acetylation
Child terms with annotated genes: Chromatin organisation > post-translational histone modification > histone acetylation > NuA4 histone acetyltransferase complex > Piccolo module (8); Chromatin organisation > post-translational histone modification > histone acetylation > NuA4 histone acetyltransferase complex > assembly platform (5); Chromatin organisation > post-translational histone modification > histone acetylation > NuA4 histone acetyltransferase complex > TINTIN module (4); Chromatin organisation > post-translational histone modification > histone acetylation > NuA4 histone acetyltransferase complex > helicase component RVB (6); Chromatin organisation > post-translational histone modification > histone acetylation > NuA4 histone acetyltransferase complex > module shared with NuA4/SWR1 complexes (6)
